Methylglyoxal degradation in Alternaria arborescens

Class: Secondary metabolite metabolism. Proteins placed by automatic annotation (unreviewed entries).

Sub-pathway: (R)-lactate from methylglyoxal
Step 1 of 2: lactoylglutathione lyase (EC 4.4.1.5). Genes: AA0113_g5613 (A0A4Q4S583)
  (R)-S-lactoylglutathione = methylglyoxal + glutathione [RHEA:19069]
Step 2 of 2: hydroxyacylglutathione hydrolase (EC 3.1.2.6). Genes: AA0113_g5767 (A0A4Q4S4G6)
  an S-(2-hydroxyacyl)glutathione + H2O = a 2-hydroxy carboxylate + glutathione + H(+) [RHEA:21864]
